L-histidine biosynthesis in Calidithermus roseus

Class: Amino-acid biosynthesis. Proteins placed by automatic annotation (unreviewed entries).

Sub-pathway: L-histidine from 5-phospho-alpha-D-ribose 1-diphosphate
Step 1 of 9: ATP phosphoribosyltransferase (EC 2.4.2.17). Genes: hisG (Mrose_03163, A0A399EL22)
  1-(5-phospho-beta-D-ribosyl)-ATP + diphosphate = 5-phospho-alpha-D-ribose 1-diphosphate + ATP [RHEA:18473]
Step 3 of 9: phosphoribosyl-AMP cyclohydrolase (EC 3.5.4.19); phosphoribosyl-ATP diphosphatase (EC 3.6.1.31). Genes: hisI (Mrose_00842, A0A399EXI4)
  1-(5-phospho-beta-D-ribosyl)-5'-AMP + H2O = 1-(5-phospho-beta-D-ribosyl)-5-[(5-phospho-beta-D-ribosylamino)methylideneamino]imidazole-4-carboxamide [RHEA:20049]
  1-(5-phospho-beta-D-ribosyl)-ATP + H2O = 1-(5-phospho-beta-D-ribosyl)-5'-AMP + diphosphate + H(+) [RHEA:22828]
Step 4 of 9: 1-(5-phosphoribosyl)-5-[(5-phosphoribosylamino)methylideneamino]imidazole-4-carboxamide isomerase (EC 5.3.1.16). Genes: hisA (Mrose_00862, A0A399EXJ8)
  1-(5-phospho-beta-D-ribosyl)-5-[(5-phospho-beta-D-ribosylamino)methylideneamino]imidazole-4-carboxamide = 5-[(5-phospho-1-deoxy-D-ribulos-1-ylimino)methylamino]-1-(5-phospho-beta-D-ribosyl)imidazole-4-carboxamide [RHEA:15469]
Step 5 of 9: imidazole glycerol-phosphate synthase (EC 4.3.2.10). Genes: hisF (Mrose_00841, A0A399F0W9)
  5-[(5-phospho-1-deoxy-D-ribulos-1-ylimino)methylamino]-1-(5-phospho-beta-D-ribosyl)imidazole-4-carboxamide + L-glutamine = D-erythro-1-(imidazol-4-yl)glycerol 3-phosphate + 5-amino-1-(5-phospho-beta-D-ribosyl)imidazole-4-carboxamide + L-glutamate + H(+) [RHEA:24793]
Step 5 of 9: imidazole glycerol-phosphate synthase (EC 4.3.2.10); glutaminase (EC 3.5.1.2). Genes: hisH (Mrose_03207, A0A399EIR9)
  5-[(5-phospho-1-deoxy-D-ribulos-1-ylimino)methylamino]-1-(5-phospho-beta-D-ribosyl)imidazole-4-carboxamide + L-glutamine = D-erythro-1-(imidazol-4-yl)glycerol 3-phosphate + 5-amino-1-(5-phospho-beta-D-ribosyl)imidazole-4-carboxamide + L-glutamate + H(+) [RHEA:24793]
  L-glutamine + H2O = L-glutamate + NH4(+) [RHEA:15889]
Step 6 of 9: imidazoleglycerol-phosphate dehydratase (EC 4.2.1.19). Genes: hisB (Mrose_03206, A0A399EG97)
  D-erythro-1-(imidazol-4-yl)glycerol 3-phosphate = 3-(imidazol-4-yl)-2-oxopropyl phosphate + H2O [RHEA:11040]
Step 8 of 9: histidinol-phosphatase (EC 3.1.3.15). Genes: hisK (Mrose_02370, A0A399ENL5)
  L-histidinol phosphate + H2O = L-histidinol + phosphate [RHEA:14465]
Step 9 of 9: histidinol dehydrogenase (EC 1.1.1.23). Genes: hisD (Mrose_02865, A0A399EJS0)
  L-histidinol + 2 NAD(+) + H2O = L-histidine + 2 NADH + 3 H(+) [RHEA:20641]

Not placed at a step:
Other members. Genes: hisZ (Mrose_03166, A0A399EG20)
